Organism: Mus musculus (translated from human by orthology)

Regulation collected from pathway and interaction resources:
Atm (Serine-protein kinase ATM) acts on [this gene product] [SPIKE; PMID 17525332]
Creb1 (Cyclic AMP-responsive element-binding protein 1) activates [this gene product] [SPIKE; PMID 20864035]
Prkdc (DNA-dependent protein kinase catalytic subunit) acts on [this gene product] [SPIKE; PMID 20068231]
Ar (Androgen receptor) induces transcription of [this gene product] [ARACNe-GTEx, DoRothEA-A, DoRothEA-reviews, HTRIdb, RegNetwork, TRED, DoRothEA confidence A; PMID 17721441, 20610535]
Cebpa (CCAAT/enhancer-binding protein alpha) induces transcription of [this gene product] [HOCOMOCO, JASPAR, NTNU.Curated, PAZAR, ReMap, DoRothEA confidence B; PMID 18082132]
Foxp3 (Forkhead box protein P3) regulates transcription of [this gene product] [HTRIdb; PMID 20554955]
Gata2 (Endothelial transcription factor GATA-2) represses transcription of [this gene product] [ExTRI, NTNU.Curated, PAZAR, DoRothEA confidence D; PMID 18082132]
Gata3 (Trans-acting T-cell-specific transcription factor GATA-3) induces transcription of [this gene product] [NTNU.Curated, PAZAR, DoRothEA confidence D; PMID 18082132]
Transcription factors without a cited paper, each regulates transcription of [this gene product]: Esr1 [PAZAR, RegNetwork, TRED, DoRothEA confidence A]; Rara [JASPAR, ReMap, RegNetwork, TRED, DoRothEA confidence B]; Rarg [HOCOMOCO, RegNetwork, TRED, DoRothEA confidence C]
Binding partners, no direction known: Actl6b [HPRD, SPIKE; PMID 12437990, 17145710]; Arid1a [BioGRID, HINT, IntAct, SPIKE; PMID 11318604, 12200431, 34591612, 35271311, 17145710]; Arid1b [HINT, HPRD, IntAct, SPIKE; PMID 12200431, 36950384, 17145710]; Brca1 [HPRD, SPIKE; PMID 15034933]; Cebpa [HINT, InnateDB, Wang; PMID 16452305, 19054766]; Cebpb [BioGRID, HINT, Wang; PMID 17257825, 10619021, 15044620]; Khdrbs1 [DIP, HPRD, SPIKE; PMID 16341228, 17145710]; Mecp2 [BioGRID, HPRD, Lit-BM-17, SPIKE; PMID 20093853, 15696166, 17145710]; Nr3c1 [HPRD, Lit-BM-17; PMID 8223438, 17043312, 20195357]; Prpf6 [HPRD, SPIKE; PMID 16341228, 17145710]; Rb1 [ELM, LMPID, Wang; PMID 35716663, 8657132, 9326598]; Smarce1 [HINT, InnateDB, Wang; PMID 16135788, 33961781, 35271311]; Ss18 [HINT, HPRD, Lit-BM-17; PMID 14603256, 33961781, 10072425, 11734557, 11274403, 22439931, 26186194]

Target: Smarca2
Identifier: A0A140LIK7